Organism: Methylovorus glucosotrophus SIP3-4, genome GCF_000023745.1 (Betaproteobacteria); 12 of 12 orthologous groups of one pathway present.

- ArgA, N-acetylglutamate synthase (COG1246; EC 2.3.1.1): MSIP34_RS02435 (WP_013441305.1, 523 aa)
  L-glutamate + acetyl-CoA = N-acetyl-L-glutamate + CoA + H(+)
- ArgJ, Glutamate N-acetyltransferase (ornithine transacetylase) (COG1364; EC 2.3.1.1;EC 2.3.1.35): MSIP34_RS02555 (WP_015829398.1, 408 aa)
  L-glutamate + acetyl-CoA = N-acetyl-L-glutamate + CoA + H(+); N(2)-acetyl-L-ornithine + L-glutamate = N-acetyl-L-glutamate + L-ornithine
- ArgB, N-acetylglutamate kinase (COG0548; EC 2.7.2.8): MSIP34_RS02420 (WP_013441302.1, 294 aa), MSIP34_RS02435 (WP_013441305.1, 523 aa)
  N-acetyl-L-glutamate + ATP = N-acetyl-L-glutamyl 5-phosphate + ADP
- ArgC, N-acetyl-gamma-glutamylphosphate reductase (COG0002; EC 1.2.1.38): MSIP34_RS00300 (WP_015829099.1, 346 aa)
  N-acetyl-L-glutamate 5-semialdehyde + phosphate + NADP(+) = N-acetyl-L-glutamyl 5-phosphate + NADPH + H(+)
- ArgD, Acetylornithine aminotransferase (COG0160; EC 2.6.1.11): MSIP34_RS06130 (WP_015829947.1, 457 aa)
  N(2)-acetyl-L-ornithine + 2-oxoglutarate = N-acetyl-L-glutamate 5-semialdehyde + L-glutamate
- ArgD, Acetylornithine aminotransferase (COG4992; EC 2.6.1.11;EC 2.6.1.17): MSIP34_RS07940 (WP_015830229.1, 393 aa)
  N(2)-acetyl-L-ornithine + 2-oxoglutarate = N-acetyl-L-glutamate 5-semialdehyde + L-glutamate; N-succinyl-(2S,6S)-2,6-diaminopimelate + 2-oxoglutarate = (S)-2-succinylamino-6-oxoheptanedioate + L-glutamate
- ArgE, Acetylornithine deacetylase (COG0624; EC 3.5.1.16): MSIP34_RS04740 (WP_015829717.1, 375 aa)
  N(2)-acetyl-L-ornithine + H2O = L-ornithine + acetate
- CarA, Carbamoylphosphate synthase small subunit (COG0505; EC 6.3.5.5): MSIP34_RS09505 (WP_015830491.1, 378 aa)
  hydrogencarbonate + L-glutamine + 2 ATP + H2O = carbamoyl phosphate + L-glutamate + 2 ADP + phosphate + 2 H(+)
- CarB, Carbamoylphosphate synthase large subunit (COG0458; EC 6.3.5.5): MSIP34_RS09500 (WP_015830490.1, 1069 aa)
  hydrogencarbonate + L-glutamine + 2 ATP + H2O = carbamoyl phosphate + L-glutamate + 2 ADP + phosphate + 2 H(+)
- ArgF, Ornithine carbamoyltransferase (COG0078; EC 2.1.3.3): MSIP34_RS07935 (WP_015830228.1, 305 aa)
  carbamoyl phosphate + L-ornithine = L-citrulline + phosphate + H(+)
- ArgG, Argininosuccinate synthase (COG0137; EC 6.3.4.5): MSIP34_RS07925 (WP_015830226.1, 407 aa)
  L-citrulline + L-aspartate + ATP = 2-(N(omega)-L-arginino)succinate + AMP + diphosphate + H(+)
- ArgH, Argininosuccinate lyase (COG0165; EC 4.3.2.1): MSIP34_RS00185 (WP_015829083.1, 470 aa)
  2-(N(omega)-L-arginino)succinate = fumarate + L-arginine

Pathway or system: Arginine biosynthesis.
